Pathway: Fatty acid degradation - Crocosphaera subtropica
KEGG pathway cyt00071
Organism: Crocosphaera subtropica (Prokaryotes > Bacteria > Cyanobacteriota > Crocosphaera)
Projected from a reference pathway through KEGG orthologs, so not all of it need apply to this organism.
Class: Metabolism > Lipid metabolism

Reactions:
* Hexadecanoic acid <=> Palmitoyl-CoA. ATP + Hexadecanoic acid + CoA <=> AMP + Palmitoyl-CoA + Diphosphate (R01280, EC 6.2.1.3). Catalysed by long-chain-fatty-acid---CoA ligase: fadD (cce_1133).
* Primary alcohol <=> Aldehyde. Primary alcohol + NAD+ <=> Aldehyde + NADH + H+ (R00623, EC 1.1.1.1). Catalysed by S-(hydroxymethyl)glutathione dehydrogenase / alcohol dehydrogenase: cce_1588; alcohol dehydrogenase, propanol-preferring: cce_0002, cce_4888.
* Aldehyde <=> Fatty acid. Aldehyde + NAD+ + H2O <=> Fatty acid + NADH + H+ (R00631, EC 1.2.1.3). Catalysed by aldehyde dehydrogenase (NAD+): cce_2680, cce_3229.

Compounds on the reference map, across all species:
CoA; Acetyl-CoA; Aldehyde; Butanoyl-CoA; Palmitoyl-CoA; Fatty acid; Acyl-[acyl-carrier protein]; Primary alcohol; Acyl-carrier protein; Hexadecanoic acid; Acetoacetyl-CoA; Reduced rubredoxin; Oxidized rubredoxin; Glutarate; Hexadecanal; Glutaryl-CoA; Long-chain fatty acid; 1-Hexadecanol; Crotonoyl-CoA; (S)-3-Hydroxybutanoyl-CoA; Alkane; Lauroyl-CoA; Octanoyl-CoA; Tetradecanoyl-CoA; L-Palmitoylcarnitine; 2-trans-Dodecenoyl-CoA; omega-Hydroxy fatty acid; (R)-3-Hydroxybutanoyl-CoA; alpha-Hydroxy fatty acid; (S)-3-Hydroxyhexadecanoyl-CoA; 3-Oxopalmitoyl-CoA; (S)-3-Hydroxytetradecanoyl-CoA; 3-Oxotetradecanoyl-CoA; (S)-3-Hydroxydodecanoyl-CoA; 3-Oxododecanoyl-CoA; (S)-Hydroxydecanoyl-CoA; 3-Oxodecanoyl-CoA; (S)-3-Hydroxyoctanoyl-CoA; 3-Oxooctanoyl-CoA; (S)-Hydroxyhexanoyl-CoA; 3-Oxohexanoyl-CoA; Hexanoyl-CoA; trans-Hex-2-enoyl-CoA; trans-Hexadec-2-enoyl-CoA; trans-Tetradec-2-enoyl-CoA; Decanoyl-CoA; trans-Dec-2-enoyl-CoA; trans-Oct-2-enoyl-CoA; trans,cis-Lauro-2,6-dienoyl-CoA; cis,cis-3,6-Dodecadienoyl-CoA

Modules complete in this genome:
* beta-Oxidation, acyl-CoA synthesis (M00086)
